(R)-pantothenate biosynthesis in Trujillonella endophytica

Class: Cofactor biosynthesis. Proteins placed by automatic annotation (unreviewed entries).

Sub-pathway: (R)-pantoate from 3-methyl-2-oxobutanoate
Step 1 of 2: 3-methyl-2-oxobutanoate hydroxymethyltransferase (EC 2.1.2.11). Genes: panB (SAMN05660991_03716, A0A1H8VQ86)
  (6R)-5,10-methylene-5,6,7,8-tetrahydrofolate + 3-methyl-2-oxobutanoate + H2O = 2-dehydropantoate + (6S)-5,6,7,8-tetrahydrofolate [RHEA:11824]

Sub-pathway: beta-alanine from L-aspartate
Step 1 of 1: aspartate 1-decarboxylase (EC 4.1.1.11). Genes: panD (SAMN05660991_03182, A0A1H8V0L2)
  L-aspartate + H(+) = beta-alanine + CO2 [RHEA:19497]

Sub-pathway: (R)-pantothenate from (R)-pantoate and beta-alanine
Step 1 of 1: pantoate--beta-alanine ligase (AMP-forming) (EC 6.3.2.1). Genes: panC (SAMN05660991_03181, A0A1H8V122)
  (R)-pantoate + beta-alanine + ATP = (R)-pantothenate + AMP + diphosphate + H(+) [RHEA:10912]
